Galactose metabolism in Bacteroides thetaiotaomicron 3731
Subsystem of AGORA2 Bacteroides thetaiotaomicron 3731, a genome-scale metabolic model of Bacteroides thetaiotaomicron 3731, version 2.01. It holds 6 reactions and 57 genes.

1. b-galactosidase (LACZ), EC 3.2.1.23
   Water + Lactose → D-Galactose + D-glucose  (cytosol)
   Genes: Bacteroides_thetaiotaomicron_3731.RAST.CDS.3198 or Bacteroides_thetaiotaomicron_3731.RAST.CDS.2023 or Bacteroides_thetaiotaomicron_3731.RAST.CDS.5554 or Bacteroides_thetaiotaomicron_3731.RAST.CDS.5177 or Bacteroides_thetaiotaomicron_3731.RAST.CDS.3202 or Bacteroides_thetaiotaomicron_3731.RAST.CDS.3930 or Bacteroides_thetaiotaomicron_3731.RAST.CDS.4689 or Bacteroides_thetaiotaomicron_3731.RAST.CDS.3137 or Bacteroides_thetaiotaomicron_3731.RAST.CDS.2026 or Bacteroides_thetaiotaomicron_3731.RAST.CDS.3103 or Bacteroides_thetaiotaomicron_3731.RAST.CDS.1662 or Bacteroides_thetaiotaomicron_3731.RAST.CDS.3297 or Bacteroides_thetaiotaomicron_3731.RAST.CDS.4037 or Bacteroides_thetaiotaomicron_3731.RAST.CDS.2262 or Bacteroides_thetaiotaomicron_3731.RAST.CDS.3203 or Bacteroides_thetaiotaomicron_3731.RAST.CDS.2263 or Bacteroides_thetaiotaomicron_3731.RAST.CDS.3143 or Bacteroides_thetaiotaomicron_3731.RAST.CDS.1158 or Bacteroides_thetaiotaomicron_3731.RAST.CDS.1443 or Bacteroides_thetaiotaomicron_3731.RAST.CDS.176 or Bacteroides_thetaiotaomicron_3731.RAST.CDS.5156 or Bacteroides_thetaiotaomicron_3731.RAST.CDS.5660 or Bacteroides_thetaiotaomicron_3731.RAST.CDS.3409 or Bacteroides_thetaiotaomicron_3731.RAST.CDS.1938 or Bacteroides_thetaiotaomicron_3731.RAST.CDS.6033 or Bacteroides_thetaiotaomicron_3731.RAST.CDS.3194 or Bacteroides_thetaiotaomicron_3731.RAST.CDS.5204 or Bacteroides_thetaiotaomicron_3731.RAST.CDS.4042 or Bacteroides_thetaiotaomicron_3731.RAST.CDS.5182 or Bacteroides_thetaiotaomicron_3731.RAST.CDS.5176 or Bacteroides_thetaiotaomicron_3731.RAST.CDS.3813 or Bacteroides_thetaiotaomicron_3731.RAST.CDS.3612 or Bacteroides_thetaiotaomicron_3731.RAST.CDS.3145 or Bacteroides_thetaiotaomicron_3731.RAST.CDS.1491 or Bacteroides_thetaiotaomicron_3731.RAST.CDS.5760 or Bacteroides_thetaiotaomicron_3731.RAST.CDS.3101 or Bacteroides_thetaiotaomicron_3731.RAST.CDS.3193 or Bacteroides_thetaiotaomicron_3731.RAST.CDS.3582 or Bacteroides_thetaiotaomicron_3731.RAST.CDS.4306 or Bacteroides_thetaiotaomicron_3731.RAST.CDS.2027 or Bacteroides_thetaiotaomicron_3731.RAST.CDS.262 or Bacteroides_thetaiotaomicron_3731.RAST.CDS.328 or Bacteroides_thetaiotaomicron_3731.RAST.CDS.4036 or Bacteroides_thetaiotaomicron_3731.RAST.CDS.3148 or Bacteroides_thetaiotaomicron_3731.RAST.CDS.3207 or Bacteroides_thetaiotaomicron_3731.RAST.CDS.1917 or Bacteroides_thetaiotaomicron_3731.RAST.CDS.3195 or Bacteroides_thetaiotaomicron_3731.RAST.CDS.3201 or Bacteroides_thetaiotaomicron_3731.RAST.CDS.2035

2. Galactokinase (GALK), EC 2.7.1.6
   ATP + D-Galactose → ADP + D-galactopyranose 1-phosphate + proton  (cytosol)
   Genes: Bacteroides_thetaiotaomicron_3731.RAST.CDS.6022

3. UDPglucose-Hexose-1-Phosphate Uridylyltransferase (UGLT), EC 2.7.7.12
   D-galactopyranose 1-phosphate + UDPglucose ⇌ D-Glucose 1-phosphate + UDP-D-galactose(2-)  (cytosol)

4. UTP-Glucose-1-Phosphate Uridylyltransferase (GALU), EC 2.7.7.9
   D-Glucose 1-phosphate + proton + UTP ⇌ Diphosphate + UDPglucose  (cytosol)

5. UDPglucose 4-Epimerase (UDPG4E), EC 5.1.3.2
   UDPglucose ⇌ UDP-D-galactose(2-)  (cytosol)
   Genes: Bacteroides_thetaiotaomicron_3731.RAST.CDS.5465 or Bacteroides_thetaiotaomicron_3731.RAST.CDS.5256 or Bacteroides_thetaiotaomicron_3731.RAST.CDS.2534 or Bacteroides_thetaiotaomicron_3731.RAST.CDS.5266 or Bacteroides_thetaiotaomicron_3731.RAST.CDS.5247 or Bacteroides_thetaiotaomicron_3731.RAST.CDS.3414 or Bacteroides_thetaiotaomicron_3731.RAST.CDS.2489

6. Tagatose-bisphosphate aldolase (TGBPA), EC 4.1.2.40
   D-Tagatose 1,6-biphosphate ⇌ Dihydroxyacetone phosphate + Glyceraldehyde 3-phosphate  (cytosol)